L-valine biosynthesis in Fluviibacter phosphoraccumulans

Class: Amino-acid biosynthesis. Proteins placed by automatic annotation (unreviewed entries).

Sub-pathway: L-valine from pyruvate
Step 1 of 4: acetolactate synthase (EC 2.2.1.6). Genes: ilvH (ICHIAU1_01150, A0A679HWX1), ilvI (ICHIAU1_01160, A0A679IC54)
  2 pyruvate + H(+) = (2S)-2-acetolactate + CO2 [RHEA:25249]
Step 2 of 4: ketol-acid reductoisomerase (NADP(+)) (EC 1.1.1.86); ketol-acid reductoisomerase [NAD(P)(+)] (EC 1.1.1.383). Genes: ilvC (ICHIAU1_01140, A0A679I662)
  (2R)-2,3-dihydroxy-3-methylbutanoate + NADP(+) = (2S)-2-acetolactate + NADPH + H(+) [RHEA:22068]
  (2R,3R)-2,3-dihydroxy-3-methylpentanoate + NADP(+) = (S)-2-ethyl-2-hydroxy-3-oxobutanoate + NADPH + H(+) [RHEA:13493]
Step 3 of 4: dihydroxy-acid dehydratase (EC 4.2.1.9). Genes: ilvD1 (ICHIAU1_04630, A0A679HZQ5)
  (2R)-2,3-dihydroxy-3-methylbutanoate = 3-methyl-2-oxobutanoate + H2O [RHEA:24809]
  (2R,3R)-2,3-dihydroxy-3-methylpentanoate = (S)-3-methyl-2-oxopentanoate + H2O [RHEA:27694]
Step 4 of 4: branched-chain-amino-acid transaminase (EC 2.6.1.42). Genes: ilvE (ICHIAU1_00910, A0A679IC24)
  L-valine + 2-oxoglutarate = 3-methyl-2-oxobutanoate + L-glutamate [RHEA:24813]
  L-leucine + 2-oxoglutarate = 4-methyl-2-oxopentanoate + L-glutamate [RHEA:18321]
  L-isoleucine + 2-oxoglutarate = (S)-3-methyl-2-oxopentanoate + L-glutamate [RHEA:24801]
